# Enzyme classification > EC_2 transferases > EC_2 > 5 transferase transferring alkyl or aryl group, other than methyl group

Organism: Chondrus crispus
Source: MapMan bin assignment (Mercator4 X4, Ensembl Plants 39)

Genes assigned to this bin (6):
- CHC_T00004833001 (hypothetical protein)
- CHC_T00005094001 (hypothetical protein)
- CHC_T00005095001 (hypothetical protein)
- CHC_T00008705001 (Cysteine synthase CYS1)
- CHC_T00008829001 (Cystathionine beta-lyase METC)
- CHC_T00009140001 (putrescine aminopropyltransferase (spermidine synthase))

Identifier: 50.2.5
Parent bin: Enzyme classification > EC_2 transferases
